EMBL GEMs Castellaniella caeni NBRC 101664: Pyruvate metabolism
Organism: Castellaniella caeni NBRC 101664
8 reactions and 8 genes.
The model file names no subsystems; reactions are grouped by the subsystem or pathway that their identifiers have in BiGG, VMH, KEGG or MetaCyc, so a group may be only a fragment of its pathway.

- Acetate + ATP ⇌ Acetyl phosphate + ADP in the cytosol. Acetate kinase (EC 2.7.2.15), encoded by WP_066459618.1 or WP_066459777.1.
- Acetyl-CoA + Phosphate ⇌ Acetyl phosphate + CoA in the cytosol. Phosphotransacetylase (EC 2.3.1.8), encoded by WP_066459773.1.
- Acetate + ATP + CoA → Acetyl-CoA + AMP + Diphosphate in the cytosol. Acetyl-CoA synthetase (EC 6.2.1.1), encoded by WP_066453399.1 or WP_066458875.1.
- Acetol + H+ + NADPH → (S)-Propane-1,2-diol + NADP+ in the cytosol. Aldose reductase (acetol), no gene assigned.
- Reduced glutathione + D-Lactaldehyde + NAD+ ⇌ H+ + (R)-S-Lactoylglutathione + NADH in the cytosol. D-Lactaldehyde NAD+ oxidoreductase (glutathione-formylating), encoded by WP_066457645.1.
- H+ + Oxaloacetate → CO2 + Pyruvate in the cytosol. Oxaloacetate decarboxylase (EC 4.1.1.3), encoded by WP_066459885.1.
- Acetaldehyde + H+ + NADH → Ethanol + NAD+ in the cytosol. Alcohol dehydrogenase  reverse rxn  acetaldehyde   ethanol (EC 1.1.1.71), encoded by WP_066452836.1.
- Ethanol + NAD+ ⇌ Acetaldehyde + H+ + NADH in the cytosol. Alcohol dehydrogenase (ethanol) (EC 1.1.1.71), encoded by WP_066452836.1 or WP_066457645.1.

Genes: WP_066459618.1, WP_066459777.1, WP_066453399.1, WP_066458875.1, WP_066452836.1, WP_066457645.1, WP_066459885.1, WP_066459773.1